Fatty acid biosynthesis in Thiohalorhabdus denitrificans

Class: Lipid metabolism. Proteins placed by automatic annotation (unreviewed entries).

Member: enoyl-[acyl-carrier-protein] reductase (NADH) (EC 1.3.1.9). Genes: SAMN05661077_0293 (A0A0P9C2J1)
  a 2,3-saturated acyl-[ACP] + NAD(+) = a (2E)-enoyl-[ACP] + NADH + H(+) [RHEA:10240]
Member: beta-ketoacyl-[acyl-carrier-protein] synthase III (EC 2.3.1.180). Genes: fabH (SAMN05661077_1442, A0A0P9CM69)
  malonyl-[ACP] + acetyl-CoA + H(+) = 3-oxobutanoyl-[ACP] + CO2 + CoA [RHEA:12080]
Member: 3-oxoacyl-[acyl-carrier-protein] reductase (EC 1.1.1.100). Genes: SAMN05661077_1440 (A0A0N8PN00)
  a (3R)-hydroxyacyl-[ACP] + NADP(+) = a 3-oxoacyl-[ACP] + NADPH + H(+) [RHEA:17397]
Member: beta-ketoacyl-[acyl-carrier-protein] synthase I (EC 2.3.1.41); beta-ketoacyl-[acyl-carrier-protein] synthase II (EC 2.3.1.179). Genes: SAMN05661077_1438 (A0A1G5DS22)
  a fatty acyl-[ACP] + malonyl-[ACP] + H(+) = a 3-oxoacyl-[ACP] + holo-[ACP] + CO2 [RHEA:22836]
  (9Z)-hexadecenoyl-[ACP] + malonyl-[ACP] + H(+) = 3-oxo-(11Z)-octadecenoyl-[ACP] + holo-[ACP] + CO2 [RHEA:55040]
Other members. Genes: SAMN05661077_0699 (A0A0P9EMD2), acpP (SAMN05661077_1439, A0A0P9GJ85)
